A KEGG organism pathway
Organism: Onychostruthus taczanowskii (white-rumped snowfinch) (Eukaryotes > Animals > Birds > Passeriformes)
Derived from the reference map by orthology, which does not show that the pathway is active here.

[Genes]
POLE (121344424): DNA polymerase epsilon catalytic subunit A [K02324; EC 2.7.7.7]
POLE2 (121338645): DNA polymerase epsilon subunit 2 isoform X1 [K02325; EC 2.7.7.7]
POLE3 (121337117): DNA polymerase epsilon subunit 3 [K02326; EC 2.7.7.7]
POLD2 (121346671): DNA polymerase delta subunit 2 [K02328]
POLB (121346779): DNA polymerase beta [K02330; EC 2.7.7.7, 4.2.99.-]
POLG (121343458): DNA polymerase subunit gamma-1 isoform X1 [K02332; EC 2.7.7.7]
POLG2 (121338482): DNA polymerase gamma 2 [K02333]
POLD3 (121333623): DNA polymerase delta subunit 3 [K03504]
POLE4 (121345509): DNA polymerase epsilon subunit 4 [K03506; EC 2.7.7.7]
POLL (121341836): DNA polymerase lambda isoform X1 [K03512; EC 2.7.7.7, 4.2.99.-]
MUTYH (121345167): adenine DNA glycosylase isoform X1 [K03575; EC 3.2.2.31]
UNG (121338833): uracil-DNA glycosylase [K03648; EC 3.2.2.27]
MPG (121334411): DNA-3-methyladenine glycosylase [K03652; EC 3.2.2.21]
OGG1 (121347133): N-glycosylase/DNA lyase isoform X1 [K03660; EC 3.2.2.-, 4.2.99.18]
FEN1 (121340126): flap endonuclease 1 [K04799; EC 3.1.-.-]
PCNA (121336275): proliferating cell nuclear antigen [K04802]
PARG (121336037): poly(ADP-ribose) glycohydrolase isoform X1 [K07759; EC 3.2.1.143]
NEIL1 (121348341): endonuclease 8-like 1 isoform X1 [K10567; EC 3.2.2.-, 4.2.99.18]
NEIL2 (121347504): LOW QUALITY PROTEIN: endonuclease 8-like 2 [K10568; EC 3.2.2.-, 4.2.99.18]
NEIL3 (121348438): endonuclease 8-like 3 isoform X1 [K10569; EC 3.2.2.-, 4.2.99.18]
RFC1 (121335062): replication factor C subunit 1 [K10754]
RFC2 (121333323): replication factor C subunit 2 [K10755]
RFC4 (121336536): replication factor C subunit 4 [K10755]
RFC3 (121342034): replication factor C subunit 3 isoform X1 [K10756]
RFC5 (121344438): replication factor C subunit 5 [K10756]
APEX1 (121342962): DNA-(apurinic or apyrimidinic site) endonuclease [K10771; EC 3.1.11.2]
NTHL1 (121334684): endonuclease III-like protein 1 isoform X1 [K10773; EC 3.2.2.-, 4.2.99.18]
LIG3 (121345736): DNA ligase 3 isoform X1 [K10776; EC 6.5.1.1]
PARP3 (121347241): protein mono-ADP-ribosyltransferase PARP3 [K10798; EC 2.4.2.-]
SMUG1 (121335601): single-strand selective monofunctional uracil DNA glycosylase [K10800; EC 3.2.2.-]
HMGB1 (121341975): high mobility group protein B1 [K10802]
TDP1 (121331480): tyrosyl-DNA phosphodiesterase 1 [K10862; EC 3.1.4.-]
APTX (121332676): aprataxin isoform X1 [K10863; EC 3.6.1.70, 3.6.1.71, 3.6.1.72]
ADPRS (121342888): ADP-ribose glycohydrolase ARH3 [K11687; EC 3.2.1.143]
TDG (121347866): G/T mismatch-specific thymine DNA glycosylase isoform X1 [K20813; EC 3.2.2.29]
PARP1 (121346924): poly [ADP-ribose] polymerase 1 [K24070; EC 2.4.2.30]

The pathway described above: Base excision repair - Onychostruthus taczanowskii (white-rumped snowfinch)
KEGG pathway otc03410
Class: Genetic Information Processing > Replication and repair
